Tetrahydrofolate biosynthesis in Salinibacillus xinjiangensis

Class: Cofactor biosynthesis. Proteins placed by automatic annotation (unreviewed entries).

Sub-pathway: 2-amino-4-hydroxy-6-hydroxymethyl-7,8-dihydropteridine diphosphate from 7,8-dihydroneopterin triphosphate
Step 3 of 4: dihydroneopterin aldolase (EC 4.1.2.25). Genes: folB (GH754_18240, A0A6G1XBN1)
  7,8-dihydroneopterin = 6-hydroxymethyl-7,8-dihydropterin + glycolaldehyde [RHEA:10540]
Step 4 of 4: 2-amino-4-hydroxy-6-hydroxymethyldihydropteridine diphosphokinase (EC 2.7.6.3). Genes: folK (GH754_18245, A0A6G1XBA6)
  6-hydroxymethyl-7,8-dihydropterin + ATP = (7,8-dihydropterin-6-yl)methyl diphosphate + AMP + H(+) [RHEA:11412]

Sub-pathway: 7,8-dihydrofolate from 2-amino-4-hydroxy-6-hydroxymethyl-7,8-dihydropteridine diphosphate and 4-aminobenzoate
Step 1 of 2: dihydropteroate synthase (EC 2.5.1.15). Genes: folP (GH754_18235, A0A6G1XB79)
  (7,8-dihydropterin-6-yl)methyl diphosphate + 4-aminobenzoate = 7,8-dihydropteroate + diphosphate [RHEA:19949]

Sub-pathway: 5,6,7,8-tetrahydrofolate from 7,8-dihydrofolate
Step 1 of 1: dihydrofolate reductase (EC 1.5.1.3). Genes: GH754_18825 (A0A6G1XBK1)
  (6S)-5,6,7,8-tetrahydrofolate + NADP(+) = 7,8-dihydrofolate + NADPH + H(+) [RHEA:15009]
